Organism: Ruminococcus flavefaciens 007c. Proteins placed by automatic annotation (unreviewed entries).

Sub-pathway: glycine from L-serine
Step 1 of 1: glycine hydroxymethyltransferase (EC 2.1.2.1). Genes: glyA (RF007C_06785, W7UY96)
  (6R)-5,10-methylene-5,6,7,8-tetrahydrofolate + glycine + H2O = (6S)-5,6,7,8-tetrahydrofolate + L-serine [RHEA:15481]

Pathway: glycine biosynthesis (amino-acid biosynthesis) in Ruminococcus flavefaciens 007c.
